Protein homeostasis > ubiquitin-proteasome system > ubiquitin-fold protein conjugation > ubiquitin conjugation (ubiquitylation) > ubiquitin-ligase E3 activities > RBR-type E3 ligase activities > E3 ubiquitin ligase (RBR-Ariadne)
Brassica napus, MapMan bin assignment (PLAZA 5.0)

Identifier: 19.2.2.1.4.4.1
Parent bin: Protein homeostasis > ubiquitin-proteasome system > ubiquitin-fold protein conjugation > ubiquitin conjugation (ubiquitylation) > ubiquitin-ligase E3 activities > RBR-type E3 ligase activities

Genes assigned to this bin (40):
A01p04070, A02p01160, A02p13210, A02p35610, A03p17660, A03p17880, A04p24210, A04p24410, A04p24420, A05p13760, A06p21040, A06p21240, A06p30330, A06p30340, A07p04760, A08p36240, A09p03510, A10p04580, A10p04600, C01p04430, C02p03730, C02p05350, C02p21370, C02p54440, C03p05930,
C03p20750, C03p20960, C03p62690, C03p62700, C03p70200, C03p70440, C04p18010, C04p60940, C04p61260, C04p61270, C05p04240, C05p04260, C07p07630, C08p02280, C09p03730
